A KEGG organism pathway
Organism: Muribaculum intestinale (Prokaryotes > Bacteria > Bacteroidota > Muribaculum)
Genes are placed on KEGG's reference pathway by orthology. The organism may not use every step.

## Genes
A4V02_12855: preprotein translocase subunit SecY [K03076]
A4V02_10465: preprotein translocase subunit SecE [K03073]
A4V02_11675: preprotein translocase subunit SecG [K03075]
A4V02_11155: protein translocase subunit SecDF [K12257]
A4V02_08990: preprotein translocase subunit YajC [K03210]
A4V02_00145: membrane protein insertase YidC [K03217]
A4V02_02915: preprotein translocase subunit SecA [K03070; EC 7.4.2.8]
A4V02_01460: signal recognition particle protein [K03106; EC 3.6.5.4]
ffs (A4V02_00155): signal recognition particle sRNA small type [K01983]
A4V02_03325: signal recognition particle-docking protein FtsY [K03110]
A4V02_07010: Sec-independent protein translocase TatA [K03116]
A4V02_07005: twin arginine-targeting protein translocase TatC [K03118]
A4V02_12150: signal peptidase I [K03100; EC 3.4.21.89]
A4V02_09845: lipoprotein signal peptidase [K03101; EC 3.4.23.36]

Name of this pathway: Protein export - Muribaculum intestinale
KEGG pathway pary03060
Class: Genetic Information Processing > Folding, sorting and degradation

The protein export is the active transport of proteins from the cytoplasm to the exterior of the cell, or to the periplasmic compartment in Gram-negative bacteria. The sec dependent pathway is the general protein export system that transports newly synthesized proteins into or across the cell membrane. The translocation channel is formed from a conserved trimeric membrane protein complex, called the Sec61/SecY complex. The twin-arginine translocation (Tat) pathway is another protein transport system that transports folded proteins in bacteria, archaea, and chloroplasts. Many Tat systems comprise three functionally different membrane proteins, TatA, TatB, and TatC, but TatA and TatE seem to have overlapping functions, with TatA having by far the more important role.
